Organism: Arabidopsis thaliana
Source: MapMan bin assignment (Mercator4 X4, Ensembl Plants 39)

Genes assigned to this bin (1):
- PAE1 (20S proteasome alpha subunit E1)

MapMan bin: Protein degradation > 26S proteasome > 20S core protease > alpha-type subunits > alpha type-5 component
Identifier: 19.2.1.1.5
Parent bin: Protein degradation > 26S proteasome > 20S core protease > alpha-type subunits
